1802.11 (emmamglass/ProbioticsAndWomensHealth): Steroid biosynthesis
Organism: Mycobacterium farcinogenes
11 reactions and 2 genes.
The model file names no subsystems; reactions are grouped by the subsystem or pathway that their identifiers have in BiGG, VMH, KEGG or MetaCyc, so a group may be only a fragment of its pathway.
Identifiers like hch:HCH_01597 are KEGG genes, often of other species, which seem to stand in for this genome's matching genes.

- Episterol + NADP ⇌ 5-Dehydroepisterol + NADPH + H+ in the cytosol. 5alpha-cholest-7-en-3beta-ol, NAD(P)H:oxygen 5-oxidoreductase (EC 1.14.21.6), encoded by hch:HCH_01597.
- Episterol ⇌ 2 H+ + 5-Dehydroepisterol in the cytosol. R07491 (EC 1.14.21.6, 1.3.3.-), encoded by hch:HCH_01597.
- delta7-Avenasterol ⇌ 5-Dehydroavenasterol + 2 H+ in the cytosol. rxn07317 (EC 1.14.21.6), encoded by hch:HCH_01597.
- Lathosterol + NADPH + O2 + H+ → Provitamin D3 + 2 H2O + NADP in the cytosol. Delta7-Sterol-C5(6)-Desaturase (EC 1.14.21.6), encoded by hch:HCH_01597.
- 7-Dehydrodesmosterol + NADPH + H+ ⇌ NADP + Provitamin D3 in the cytosol. rxn11682 (EC 1.3.1.72), encoded by blag:BLTE_05860.
- Isofucosterol + NADPH + H+ ⇌ Sitosterol + NADP in the cytosol. rxn07319 (EC 1.3.1.72), encoded by blag:BLTE_05860.
- NADPH + H+ + Lanosterol ⇌ 24,25-Dihydrolanosterol + NADP in the cytosol. lanosterol delta24-reductase (EC 1.3.1.72), encoded by blag:BLTE_05860.
- Desmosterol + NADPH + H+ ⇌ NADP + Cholesterol in the cytosol. RXN66-28 (EC 1.3.1.72), encoded by blag:BLTE_05860.
- 24-Methylenecholesterol + NADPH + H+ ⇌ Campesterol + NADP in the cytosol. R07493 (EC 1.3.1.72), encoded by blag:BLTE_05860.
- Zymostenol + NADP ⇌ Zymosterol + NADPH + H+ in the cytosol. rxn03007 (EC 1.3.1.72), encoded by blag:BLTE_05860.
- 14-Demethyllanosterol + NADPH + H+ ⇌ 4,4-Dimethyl-5alpha-cholesta-8-en-3beta-ol + NADP in the cytosol. rxn11681 (EC 1.3.1.72), encoded by blag:BLTE_05860.

Genes: hch:HCH_01597, blag:BLTE_05860